Dimethylallyl diphosphate biosynthesis in Microbacterium terrae

Class: Isoprenoid biosynthesis. Proteins placed by automatic annotation (unreviewed entries).

Sub-pathway: dimethylallyl diphosphate from (2E)-4-hydroxy-3-methylbutenyl diphosphate
Step 1 of 1: 4-hydroxy-3-methylbut-2-enyl diphosphate reductase (EC 1.17.7.4). Genes: ispH (RS81_01799, A0A0M2H7R3)
  isopentenyl diphosphate + 2 oxidized [2Fe-2S]-[ferredoxin] + H2O = (2E)-4-hydroxy-3-methylbut-2-enyl diphosphate + 2 reduced [2Fe-2S]-[ferredoxin] + 2 H(+) [RHEA:24488]
  dimethylallyl diphosphate + 2 oxidized [2Fe-2S]-[ferredoxin] + H2O = (2E)-4-hydroxy-3-methylbut-2-enyl diphosphate + 2 reduced [2Fe-2S]-[ferredoxin] + 2 H(+) [RHEA:24825]

Sub-pathway: dimethylallyl diphosphate from isopentenyl diphosphate
Step 1 of 1: isopentenyl-diphosphate Delta-isomerase (EC 5.3.3.2). Genes: idi_1 (RS81_00749, A0A0M2HAU0)
  isopentenyl diphosphate = dimethylallyl diphosphate [RHEA:23284]
